Beta-alanine metabolism in Salmonella enterica subsp enterica serovar Typhimurium ATCC 14028
Subsystem of AGORA2 Salmonella enterica subsp enterica serovar Typhimurium ATCC 14028, a genome-scale metabolic model of Salmonella enterica subsp enterica serovar Typhimurium ATCC 14028, version 2.01. It holds 4 reactions and 3 genes.

reaction | equation | compartment | EC | gene rule | PMID
Aminobutyraldehyde Dehydrogenase | 4-Aminobutanal + H2O + NAD+ → 4-Aminobutanoate + 2 H+ + NADH | cytosol | 1.2.1.-, 1.2.1.19, 1.2.1.3 | Salmonella_enterica_subsp_enterica_serovar_Typhimurium_ATCC_14028.fna.RAST.CDS.749 or Salmonella_enterica_subsp_enterica_serovar_Typhimurium_ATCC_14028.fna.RAST.CDS.1683 | -
4-Aminobutyraldehyde:nad[c]+ oxidoreductase | 4-Aminobutanal + H2O + NADP+ ⇌ 4-Aminobutanoate + 2 H+ + NADPH | cytosol | 1.2.1.3 | Salmonella_enterica_subsp_enterica_serovar_Typhimurium_ATCC_14028.fna.RAST.CDS.749 | -
Aspartate 1-Decarboxylase | L-aspartate + H+ → beta-alanine + CO2 | cytosol | 4.1.1.11, 4.1.1.15 | Salmonella_enterica_subsp_enterica_serovar_Typhimurium_ATCC_14028.fna.RAST.CDS.3917 | -
Beta-Aminopropion Aldehyde:NAD+ Oxidoreductase | beta-Aminopropion aldehyde + H2O + NAD+ → beta-alanine + 2 H+ + NADH | cytosol | - | Salmonella_enterica_subsp_enterica_serovar_Typhimurium_ATCC_14028.fna.RAST.CDS.749 | -

Genes: Salmonella_enterica_subsp_enterica_serovar_Typhimurium_ATCC_14028.fna.RAST.CDS.749, Salmonella_enterica_subsp_enterica_serovar_Typhimurium_ATCC_14028.fna.RAST.CDS.1683, Salmonella_enterica_subsp_enterica_serovar_Typhimurium_ATCC_14028.fna.RAST.CDS.3917